Organism: Thermococcus celericrescens. Proteins placed by automatic annotation (unreviewed entries).

Member: 7-carboxy-7-deazaguanine synthase (EC 4.3.99.3). Genes: queE (APY94_05240, A0A117ITL8)
  6-carboxy-5,6,7,8-tetrahydropterin + H(+) = 7-carboxy-7-carbaguanine + NH4(+) [RHEA:27974]
Member: 7-cyano-7-deazaguanine synthase (EC 6.3.4.20). Genes: queC (APY94_08950, A0A117ITI2)
  7-carboxy-7-carbaguanine + NH4(+) + 2 ATP = 7-cyano-7-carbaguanine + 2 AMP + 2 diphosphate + 2 H(+) [RHEA:27982]

Pathway: 7-cyano-7-deazaguanine biosynthesis (purine metabolism) in Thermococcus celericrescens.
